3,4-dihydroxybenzoate biosynthesis in Drepanopeziza brunnea f. sp. 'multigermtubi' MB_m1

Class: Aromatic compound metabolism. Proteins placed by automatic annotation (unreviewed entries).

Sub-pathway: 3,4-dihydroxybenzoate from 3-dehydroquinate
Step 1 of 2: 3-dehydroquinate dehydratase (EC 4.2.1.10). Genes: qutE (MBM_09549, K1WUF6)
  3-dehydroquinate = 3-dehydroshikimate + H2O [RHEA:21096]
